Organism: Xanthomonas pisi. Proteins placed by automatic annotation (unreviewed entries).

Member: aconitate hydratase (EC 4.2.1.3); 2-methylisocitrate dehydratase (EC 4.2.1.99). Genes: acnB (XpiCFBP4643_02175, A0A2S7D7E5)
  citrate = D-threo-isocitrate [RHEA:10336]
  (2S,3R)-3-hydroxybutane-1,2,3-tricarboxylate = 2-methyl-cis-aconitate + H2O [RHEA:17941]
Member: methylisocitrate lyase (EC 4.1.3.30). Genes: prpB (XpiCFBP4643_00430, A0A2S7D8D6)
  (2S,3R)-3-hydroxybutane-1,2,3-tricarboxylate = pyruvate + succinate [RHEA:16809]

Pathway: propanoate degradation (organic acid metabolism) in Xanthomonas pisi.
